Organism: Rattus norvegicus (translated from human by orthology)

Regulation collected from pathway and interaction resources:
1. Phosphorylation at Ser468 by Mapk1 [PhosphoSite]

Target: Gtse1
Identifier: D3ZPA8